# RNA processing > RNA surveillance > exosome complex > associated co-factor activities > exoribonuclease (Dis3/RRP44)

Organism: Calamus simplicifolius
Source: MapMan bin assignment (PLAZA 5.0)

Genes assigned to this bin (1):
- CALSI_Maker00046310

Identifier: 16.4.1.2.2
Parent bin: RNA processing > RNA surveillance > exosome complex > associated co-factor activities
